Organism: Martelella mediterranea. Proteins placed by automatic annotation (unreviewed entries).

Member: enoyl-[acyl-carrier-protein] reductase (NADH) (EC 1.3.1.9). Genes: EDC90_101967 (A0A4R3NR27), EDC90_100253 (A0A4R3NWC0)
  a 2,3-saturated acyl-[ACP] + NAD(+) = a (2E)-enoyl-[ACP] + NADH + H(+) [RHEA:10240]
Member: beta-ketoacyl-[acyl-carrier-protein] synthase III (EC 2.3.1.180). Genes: fabH (EDC90_1004183, A0A4R3P172)
  malonyl-[ACP] + acetyl-CoA + H(+) = 3-oxobutanoyl-[ACP] + CO2 + CoA [RHEA:12080]
Member: 3-hydroxyacyl-[acyl-carrier-protein] dehydratase (EC 4.2.1.59); trans-2-decenoyl-[acyl-carrier-protein] isomerase (EC 5.3.3.14). Genes: fabA (EDC90_100251, A0A4R3P4R1)
  a (3R)-hydroxyacyl-[ACP] = a (2E)-enoyl-[ACP] + H2O [RHEA:13097]
  (3R)-hydroxydecanoyl-[ACP] = (2E)-decenoyl-[ACP] + H2O [RHEA:41860]
  (2E)-decenoyl-[ACP] = (3Z)-decenoyl-[ACP] [RHEA:23568]
Member: 3-oxoacyl-[acyl-carrier-protein] reductase (EC 1.1.1.100). Genes: EDC90_102131 (A0A4R3NLT9)
  a (3R)-hydroxyacyl-[ACP] + NADP(+) = a 3-oxoacyl-[ACP] + NADPH + H(+) [RHEA:17397]
Member: beta-ketoacyl-[acyl-carrier-protein] synthase I (EC 2.3.1.41); beta-ketoacyl-[acyl-carrier-protein] synthase II (EC 2.3.1.179). Genes: EDC90_102129 (A0A4R3NMB2)
  a fatty acyl-[ACP] + malonyl-[ACP] + H(+) = a 3-oxoacyl-[ACP] + holo-[ACP] + CO2 [RHEA:22836]
  (9Z)-hexadecenoyl-[ACP] + malonyl-[ACP] + H(+) = 3-oxo-(11Z)-octadecenoyl-[ACP] + holo-[ACP] + CO2 [RHEA:55040]
Other members. Genes: EDC90_101221 (A0A4R3NSS4), acpP (EDC90_102130, A0A4R3NSZ2), acpP (EDC90_100958, A0A4R3NTG5)

Pathway: fatty acid biosynthesis (lipid metabolism) in Martelella mediterranea.
